Organism: Lacticaseibacillus manihotivorans DSM 13343 = JCM 12514. Proteins placed by automatic annotation (unreviewed entries).

Sub-pathway: AMP from ADP
Step 1 of 1: adenylate kinase (EC 2.7.4.3). Genes: adk (FD01_GL001028, A0A0R1QR05)
  AMP + ATP = 2 ADP [RHEA:12973]

Sub-pathway: AMP from adenine
Step 1 of 1: adenine phosphoribosyltransferase (EC 2.4.2.7). Genes: apt (FD01_GL002754, A0A0R1Q668)
  AMP + diphosphate = 5-phospho-alpha-D-ribose 1-diphosphate + adenine [RHEA:16609]

Pathway: AMP biosynthesis via salvage pathway (purine metabolism) in Lacticaseibacillus manihotivorans DSM 13343 = JCM 12514.
